CDP-diacylglycerol biosynthesis in Mesoplasma entomophilum

Class: Phospholipid metabolism. Proteins placed by automatic annotation (unreviewed entries).

Sub-pathway: CDP-diacylglycerol from sn-glycerol 3-phosphate
Step 3 of 3: phosphatidate cytidylyltransferase (EC 2.7.7.41). Genes: CS528_01520 (A0A3S5XYX0)
  a 1,2-diacyl-sn-glycero-3-phosphate + CTP + H(+) = a CDP-1,2-diacyl-sn-glycerol + diphosphate [RHEA:16229]
